Pathway: C5-Branched dibasic acid metabolism - Solibaculum mannosilyticum
KEGG pathway sman00660
Organism: Solibaculum mannosilyticum (Prokaryotes > Bacteria > Clostridia > Solibaculum)
The steps and any description are KEGG's general ones. This genome's genes are matched to them by orthology.
Only part of this genome's gene assignments is listed here.
Class: Metabolism > Carbohydrate metabolism

## Isoleucine biosynthesis, pyruvate => 2-oxobutanoate (module M00535, partly present)
Step 1: Pyruvate => (R)-2-Methylmalate. Reaction R07399.
Step 2: (R)-2-Methylmalate <=> 2-Methylmaleate. (R)-2-Methylmalate <=> 2-Methylmaleate + H2O (R03896, EC 4.2.1.35). Catalysed by 3-isopropylmalate/(R)-2-methylmalate dehydratase large subunit: leuC (C12CBH8_19210); 3-isopropylmalate/(R)-2-methylmalate dehydratase small subunit: leuD (C12CBH8_19200).
Step 3: 2-Methylmaleate <=> D-erythro-3-Methylmalate. 2-Methylmaleate + H2O <=> D-erythro-3-Methylmalate (R03898, EC 4.2.1.35). Catalysed by 3-isopropylmalate/(R)-2-methylmalate dehydratase large subunit: leuC; 3-isopropylmalate/(R)-2-methylmalate dehydratase small subunit: leuD.
Step 4: D-erythro-3-Methylmalate <=> 2-Oxobutanoate. 2-Oxobutanoate + CO2 + NADH + H+ <=> D-erythro-3-Methylmalate + NAD+ (R00994, EC 1.1.1.85). Catalysed by 3-isopropylmalate dehydrogenase: leuB (C12CBH8_15780).

## Further reactions
  Pyruvate => (S)-2-Acetolactate. (S)-2-Acetolactate + CO2 <=> 2 Pyruvate (R00226, EC 2.2.1.6). Catalysed by acetolactate synthase I/II/III large subunit: ilvB_1 (C12CBH8_19240), ilvB_2 (C12CBH8_22830); acetolactate synthase I/III small subunit: ilvH_1 (C12CBH8_19230), ilvH_2 (C12CBH8_22840).
